Organism: Providencia alcalifaciens DSM 30120. Proteins placed by automatic annotation (unreviewed entries).

Sub-pathway: precorrin-2 from uroporphyrinogen III
Step 1 of 1: uroporphyrinogen-III C-methyltransferase (EC 2.1.1.107); sirohydrochlorin ferrochelatase (EC 4.99.1.4); precorrin-2 dehydrogenase (EC 1.3.1.76). Genes: cysG (PROVALCAL_02447, B6XG72)
  uroporphyrinogen III + 2 S-adenosyl-L-methionine = precorrin-2 + 2 S-adenosyl-L-homocysteine + H(+) [RHEA:32459]
  siroheme + 2 H(+) = sirohydrochlorin + Fe(2+) [RHEA:24360]
  precorrin-2 + NAD(+) = sirohydrochlorin + NADH + 2 H(+) [RHEA:15613]

Pathway: siroheme biosynthesis (porphyrin-containing compound metabolism) in Providencia alcalifaciens DSM 30120.
